Organism: Phyllostachys edulis
Source: MapMan bin assignment (PLAZA 5.0)

Genes assigned to this bin (2):
- PH02Gene39401
- PH02Gene36905

MapMan bin: Photosynthesis > photophosphorylation > linear electron flow > ferredoxin-NADP reductase (FNR) activity > FNR membrane-tethering > FNR-recruitment protein (TROL)
Identifier: 1.1.5.2.2.1
Parent bin: Photosynthesis > photophosphorylation > linear electron flow > ferredoxin-NADP reductase (FNR) activity > FNR membrane-tethering
